Dimethylallyl diphosphate biosynthesis in Nycticryphes semicollaris

Class: Isoprenoid biosynthesis. Proteins placed by automatic annotation (unreviewed entries).

Sub-pathway: dimethylallyl diphosphate from isopentenyl diphosphate
Step 1 of 1: isopentenyl-diphosphate Delta-isomerase (EC 5.3.3.2). Genes: Idi1 (NYCSEM_R07209, A0A7L1HD93)
  isopentenyl diphosphate = dimethylallyl diphosphate [RHEA:23284]
